Purine metabolism - Billgrantia tianxiuensis
KEGG pathway htx00230
Organism: Billgrantia tianxiuensis (Prokaryotes > Bacteria > other Gammaproteobacteria > Billgrantia)
Genes are placed on KEGG's reference pathway by orthology. The organism may not use every step.
Only part of this genome's gene assignments is listed here.
Class: Metabolism > Nucleotide metabolism

[De novo purine biosynthesis, PRPP + glutamine => IMP (module M00048, complete in this genome)]
1. 5-Phospho-alpha-D-ribose 1-diphosphate + L-Glutamine => 5-Phosphoribosylamine. 5-Phosphoribosylamine + Diphosphate + L-Glutamate <=> L-Glutamine + 5-Phospho-alpha-D-ribose 1-diphosphate + H2O (R01072, EC 2.4.2.14). Catalysed by amidophosphoribosyltransferase: EKK97_14240.
2. 5-Phosphoribosylamine => 5'-Phosphoribosylglycinamide. ATP + 5-Phosphoribosylamine + Glycine <=> ADP + Orthophosphate + 5'-Phosphoribosylglycinamide (R04144, EC 6.3.4.13). Catalysed by phosphoribosylamine---glycine ligase: purD (EKK97_05640).
3. 5'-Phosphoribosylglycinamide => 5'-Phosphoribosyl-N-formylglycinamide. 10-Formyltetrahydrofolate + 5'-Phosphoribosylglycinamide <=> Tetrahydrofolate + 5'-Phosphoribosyl-N-formylglycinamide (R04325, EC 2.1.2.2). Catalysed by phosphoribosylglycinamide formyltransferase 1: EKK97_10425.
4. 5'-Phosphoribosyl-N-formylglycinamide => 2-(Formamido)-N1-(5'-phosphoribosyl)acetamidine. ATP + 5'-Phosphoribosyl-N-formylglycinamide + L-Glutamine + H2O <=> ADP + Orthophosphate + 2-(Formamido)-N1-(5'-phosphoribosyl)acetamidine + L-Glutamate (R04463, EC 6.3.5.3). Catalysed by phosphoribosylformylglycinamidine synthase: EKK97_05085.
5. 2-(Formamido)-N1-(5'-phosphoribosyl)acetamidine => Aminoimidazole ribotide. ATP + 2-(Formamido)-N1-(5'-phosphoribosyl)acetamidine <=> ADP + Orthophosphate + Aminoimidazole ribotide (R04208, EC 6.3.3.1). Catalysed by phosphoribosylformylglycinamidine cyclo-ligase: EKK97_10430.
6. Aminoimidazole ribotide => 5-Carboxyamino-1-(5-phospho-D-ribosyl)imidazole. ATP + Aminoimidazole ribotide + HCO3- <=> ADP + Orthophosphate + 5-Carboxyamino-1-(5-phospho-D-ribosyl)imidazole (R07404, EC 6.3.4.18). Catalysed by 5-(carboxyamino)imidazole ribonucleotide synthase: EKK97_18890.
7. 5-Carboxyamino-1-(5-phospho-D-ribosyl)imidazole <=> 1-(5-Phospho-D-ribosyl)-5-amino-4-imidazolecarboxylate (R07405, EC 5.4.99.18). Catalysed by 5-(carboxyamino)imidazole ribonucleotide mutase: purE (EKK97_18895).
8. 1-(5-Phospho-D-ribosyl)-5-amino-4-imidazolecarboxylate <=> 1-(5'-Phosphoribosyl)-5-amino-4-(N-succinocarboxamide)-imidazole. ATP + 1-(5-Phospho-D-ribosyl)-5-amino-4-imidazolecarboxylate + L-Aspartate <=> ADP + Orthophosphate + 1-(5'-Phosphoribosyl)-5-amino-4-(N-succinocarboxamide)-imidazole (R04591, EC 6.3.2.6). Catalysed by phosphoribosylaminoimidazole-succinocarboxamide synthase: EKK97_05180.
9. 1-(5'-Phosphoribosyl)-5-amino-4-(N-succinocarboxamide)-imidazole <=> 1-(5'-Phosphoribosyl)-5-amino-4-imidazolecarboxamide. 1-(5'-Phosphoribosyl)-5-amino-4-(N-succinocarboxamide)-imidazole <=> Fumarate + 1-(5'-Phosphoribosyl)-5-amino-4-imidazolecarboxamide (R04559, EC 4.3.2.2). Catalysed by adenylosuccinate lyase: EKK97_07870.
10. 1-(5'-Phosphoribosyl)-5-amino-4-imidazolecarboxamide => 1-(5'-Phosphoribosyl)-5-formamido-4-imidazolecarboxamide. 10-Formyltetrahydrofolate + 1-(5'-Phosphoribosyl)-5-amino-4-imidazolecarboxamide <=> Tetrahydrofolate + 1-(5'-Phosphoribosyl)-5-formamido-4-imidazolecarboxamide (R04560, EC 2.1.2.3). Catalysed by phosphoribosylaminoimidazolecarboxamide formyltransferase / IMP cyclohydrolase: purH (EKK97_14680).
11. 1-(5'-Phosphoribosyl)-5-formamido-4-imidazolecarboxamide <=> IMP. IMP + H2O <=> 1-(5'-Phosphoribosyl)-5-formamido-4-imidazolecarboxamide (R01127, EC 3.5.4.10). Catalysed by phosphoribosylaminoimidazolecarboxamide formyltransferase / IMP cyclohydrolase: purH.

[Guanine ribonucleotide biosynthesis, IMP => GDP,GTP (module M00050, complete in this genome)]
1. IMP => Xanthosine 5'-phosphate. IMP + NAD+ + H2O <=> Xanthosine 5'-phosphate + NADH + H+ (R01130, EC 1.1.1.205). Catalysed by IMP dehydrogenase: guaB (EKK97_03640).
2. Xanthosine 5'-phosphate => GMP. ATP + Xanthosine 5'-phosphate + Ammonia <=> AMP + Diphosphate + GMP (R01230, EC 6.3.5.2). Catalysed by GMP synthase (glutamine-hydrolysing): EKK97_03645, EKK97_09165. Alternatively: ATP + Xanthosine 5'-phosphate + L-Glutamine + H2O <=> AMP + Diphosphate + GMP + L-Glutamate (R01231, EC 6.3.5.2). Catalysed by GMP synthase (glutamine-hydrolysing): EKK97_03645, EKK97_09165.
3. GMP <=> GDP. ATP + GMP <=> ADP + GDP (R00332, EC 2.7.4.8). Catalysed by guanylate kinase: EKK97_22960.
4. GDP <=> GTP. ATP + GDP <=> ADP + GTP (R00330, EC 2.7.4.6). Catalysed by nucleoside-diphosphate kinase: EKK97_19840.

[Adenine ribonucleotide biosynthesis, IMP => ADP,ATP (module M00049, complete in this genome)]
1. IMP => N6-(1,2-Dicarboxyethyl)-AMP. GTP + IMP + L-Aspartate <=> GDP + Orthophosphate + N6-(1,2-Dicarboxyethyl)-AMP (R01135, EC 6.3.4.4). Catalysed by adenylosuccinate synthase: EKK97_16440.
2. N6-(1,2-Dicarboxyethyl)-AMP => AMP. N6-(1,2-Dicarboxyethyl)-AMP <=> Fumarate + AMP (R01083, EC 4.3.2.2). Catalysed by adenylosuccinate lyase: EKK97_07870.
3. AMP <=> ADP. ATP + AMP <=> 2 ADP (R00127, EC 2.7.4.3). Catalysed by adenylate kinase: EKK97_05215.
4. ADP <=> ATP. ATP + NDP <=> ADP + Nucleoside triphosphate (R00331, EC 2.7.4.6). Catalysed by nucleoside-diphosphate kinase: EKK97_19840.

[Deoxyribonucleotide biosynthesis, ADP/GDP/CDP/UDP => dATP/dGTP/dCTP/dUTP (module M00053, complete in this genome)]
1. ADP => dADP. dADP + Thioredoxin disulfide + H2O <=> Thioredoxin + ADP (R02017, EC 1.17.4.1). Catalysed by ribonucleoside-diphosphate reductase alpha chain: EKK97_00925, EKK97_20235; ribonucleoside-diphosphate reductase beta chain: EKK97_20240.
2. dADP <=> dATP. ATP + dADP <=> ADP + dATP (R01137, EC 2.7.4.6). Catalysed by nucleoside-diphosphate kinase: EKK97_19840.
3. New starting compound: GDP => dGDP. dGDP + Thioredoxin disulfide + H2O <=> GDP + Thioredoxin (R02019, EC 1.17.4.1). Catalysed by ribonucleoside-diphosphate reductase alpha chain: EKK97_00925, EKK97_20235; ribonucleoside-diphosphate reductase beta chain: EKK97_20240.
4. dGDP <=> dGTP. ATP + dGDP <=> ADP + dGTP (R01857, EC 2.7.4.6). Catalysed by nucleoside-diphosphate kinase: EKK97_19840.
5. New starting compound: CDP => dCDP. dCDP + Thioredoxin disulfide + H2O <=> Thioredoxin + CDP (R02024, EC 1.17.4.1). Catalysed by ribonucleoside-diphosphate reductase alpha chain: EKK97_00925, EKK97_20235; ribonucleoside-diphosphate reductase beta chain: EKK97_20240.
6. dCDP => dCTP. ATP + dCDP <=> ADP + dCTP (R02326, EC 2.7.4.6). Catalysed by nucleoside-diphosphate kinase: EKK97_19840.
7. New starting compound: UDP => dUDP. dUDP + Thioredoxin disulfide + H2O <=> Thioredoxin + UDP (R02018, EC 1.17.4.1). Catalysed by ribonucleoside-diphosphate reductase alpha chain: EKK97_00925, EKK97_20235; ribonucleoside-diphosphate reductase beta chain: EKK97_20240.
8. dUDP => dUTP. ATP + dUDP <=> ADP + dUTP (R02331, EC 2.7.4.6). Catalysed by nucleoside-diphosphate kinase: EKK97_19840.

[Adenine ribonucleotide degradation, AMP => Urate (module M00958, partly present)]
1. AMP => IMP. Reaction R00181.
2. IMP => Inosine. IMP + H2O <=> Inosine + Orthophosphate (R01126, EC 3.1.3.5). Catalysed by 5'-nucleotidase: EKK97_19120; 5'/3'-nucleotidase: surE (EKK97_17425).
3. From the substrate of step 1: AMP => Adenosine. AMP + H2O <=> Adenosine + Orthophosphate (R00183, EC 3.1.3.5). Catalysed by 5'-nucleotidase: EKK97_19120; 5'/3'-nucleotidase: surE.
4. Adenosine => Inosine. Adenosine + H2O <=> Inosine + Ammonia (R01560, EC 3.5.4.4). Catalysed by purine-nucleoside/S-methyl-5'-thioadenosine phosphorylase / adenosine deaminase: pgeF (EKK97_20730).
5. Inosine <=> Hypoxanthine. Inosine + Orthophosphate <=> Hypoxanthine + alpha-D-Ribose 1-phosphate (R01863, EC 2.4.2.1). Catalysed by purine-nucleoside phosphorylase: deoD (EKK97_01030); purine-nucleoside/S-methyl-5'-thioadenosine phosphorylase / adenosine deaminase: pgeF.
6. Hypoxanthine => Xanthine. Hypoxanthine + NAD+ + H2O <=> Xanthine + NADH + H+ (R01768, EC 1.17.1.4). Catalysed by xanthine dehydrogenase large subunit: xdhB (EKK97_11045).
7. Xanthine => Urate. Xanthine + NAD+ + H2O <=> Urate + NADH + H+ (R02103, EC 1.17.1.4). Catalysed by xanthine dehydrogenase large subunit: xdhB.

[Guanine ribonucleotide degradation, GMP => Urate (module M00959, partly present)]
1. GMP => Guanosine. GMP + H2O <=> Guanosine + Orthophosphate (R01227, EC 3.1.3.5). Catalysed by 5'-nucleotidase: EKK97_19120; 5'/3'-nucleotidase: surE.
2. Guanosine <=> Guanine. Guanosine + Orthophosphate <=> Guanine + alpha-D-Ribose 1-phosphate (R02147, EC 2.4.2.1). Catalysed by purine-nucleoside phosphorylase: deoD; purine-nucleoside/S-methyl-5'-thioadenosine phosphorylase / adenosine deaminase: pgeF.
3. Guanine => Xanthine. Reaction R01676.
4. Xanthine => Urate. Reaction R02103 (xdhB), as in step 7 of module M00958.

[Further reactions]
* 5-Hydroxyisourate => 5-Hydroxy-2-oxo-4-ureido-2,5-dihydro-1H-imidazole-5-carboxylate. 5-Hydroxyisourate + H2O <=> 5-Hydroxy-2-oxo-4-ureido-2,5-dihydro-1H-imidazole-5-carboxylate (R06601, EC 3.5.2.17). Catalysed by 5-hydroxyisourate hydrolase: uraH (EKK97_18390).
* (S)-Allantoin <=> Allantoate. (S)-Allantoin + H2O <=> Allantoate (R02425, EC 3.5.2.5). Catalysed by allantoinase: puuE (EKK97_18340).
* D-Ribose 5-phosphate => 5-Phospho-alpha-D-ribose 1-diphosphate. ATP + D-Ribose 5-phosphate <=> AMP + 5-Phospho-alpha-D-ribose 1-diphosphate (R01049, EC 2.7.6.1). Catalysed by ribose-phosphate pyrophosphokinase: EKK97_15235, prs (EKK97_15810).
* 1-(5'-Phosphoribosyl)-5-amino-4-imidazolecarboxamide <=> 5-Amino-4-imidazolecarboxyamide. 1-(5'-Phosphoribosyl)-5-amino-4-imidazolecarboxamide + Diphosphate <=> 5-Amino-4-imidazolecarboxyamide + 5-Phospho-alpha-D-ribose 1-diphosphate (R04378, EC 2.4.2.7). Catalysed by adenine phosphoribosyltransferase: EKK97_10535.
* AMP => Adenine. AMP + H2O <=> Adenine + D-Ribose 5-phosphate (R00182, EC 3.2.2.4). Catalysed by pyrimidine/purine-5'-nucleotide nucleosidase: EKK97_12425.
* Adenine => Hypoxanthine. Adenine + H2O <=> Hypoxanthine + Ammonia (R01244, EC 3.5.4.2). Catalysed by adenine deaminase: EKK97_10895.
* Hypoxanthine => IMP. IMP + Diphosphate <=> Hypoxanthine + 5-Phospho-alpha-D-ribose 1-diphosphate (R01132, EC 2.4.2.8). Catalysed by hypoxanthine phosphoribosyltransferase: EKK97_10640.
* Adenine <=> Deoxyadenosine. Deoxyadenosine + Orthophosphate <=> Adenine + 2-Deoxy-D-ribose 1-phosphate (R02557, EC 2.4.2.1). Catalysed by purine-nucleoside phosphorylase: deoD.
* dAMP <=> dADP. ATP + dAMP <=> ADP + dADP (R01547, EC 2.7.4.3). Catalysed by adenylate kinase: EKK97_05215.
* dAMP <=> Deoxyadenosine. dAMP + H2O <=> Deoxyadenosine + Orthophosphate (R02088, EC 3.1.3.5). Catalysed by 5'-nucleotidase: EKK97_19120; 5'/3'-nucleotidase: surE.
* Deoxyinosine <=> Hypoxanthine. Deoxyinosine + Orthophosphate <=> Hypoxanthine + 2-Deoxy-D-ribose 1-phosphate (R02748, EC 2.4.2.1). Catalysed by purine-nucleoside phosphorylase: deoD.
* AMP <=> Adenine. AMP + Diphosphate <=> Adenine + 5-Phospho-alpha-D-ribose 1-diphosphate (R00190, EC 2.4.2.7). Catalysed by adenine phosphoribosyltransferase: EKK97_10535.
* Adenosine <=> Adenine. Adenosine + Orthophosphate <=> Adenine + alpha-D-Ribose 1-phosphate (R01561, EC 2.4.2.1). Catalysed by purine-nucleoside phosphorylase: deoD; purine-nucleoside/S-methyl-5'-thioadenosine phosphorylase / adenosine deaminase: pgeF.
* Xanthine => Xanthosine 5'-phosphate. Xanthosine 5'-phosphate + Diphosphate <=> Xanthine + 5-Phospho-alpha-D-ribose 1-diphosphate (R02142, EC 2.4.2.22, 2.4.2.8). Catalysed by hypoxanthine phosphoribosyltransferase: EKK97_10640; xanthine phosphoribosyltransferase: EKK97_10540.
* Xanthosine 5'-phosphate => Xanthosine. Xanthosine 5'-phosphate + H2O <=> Xanthosine + Orthophosphate (R02719, EC 3.1.3.5). Catalysed by 5'-nucleotidase: EKK97_19120; 5'/3'-nucleotidase: surE.
* Xanthosine <=> Xanthine. Xanthosine + Orthophosphate <=> Xanthine + alpha-D-Ribose 1-phosphate (R02297, EC 2.4.2.1). Catalysed by purine-nucleoside phosphorylase: deoD.
* (S)-Allantoin <=> (R)(-)-Allantoin (R03925, EC 5.1.99.3). Catalysed by allantoin racemase: EKK97_18345.
* (S)-Ureidoglycine => (S)-Ureidoglycolate. (S)-Ureidoglycine + H2O <=> (S)-Ureidoglycolate + Ammonia (R05554, EC 3.5.3.26). Catalysed by (S)-ureidoglycine aminohydrolase: EKK97_18325.
* (S)-Ureidoglycolate <=> Urea + Glyoxylate. (S)-Ureidoglycolate <=> Glyoxylate + Urea (R00776, EC 4.3.2.3). Catalysed by ureidoglycolate lyase: EKK97_18300.
* Urea => HCO3- + Ammonia. Urea + 2 H2O <=> HCO3- + 2 Ammonia (R13420, EC 3.5.1.5). Catalysed by urease subunit alpha: ureC (EKK97_10365); urease subunit beta: EKK97_10360; urease subunit gamma: ureA (EKK97_10355).
* Carbamoyl phosphate => HCO3- + Ammonia. ATP + Ammonia + HCO3- <=> ADP + Carbamoyl phosphate + H2O (R00150, EC 2.7.2.2). Catalysed by carbamate kinase: arcC (EKK97_07180).
* P1,P4-Bis(5'-adenosyl)tetraphosphate => ADP. P1,P4-Bis(5'-adenosyl)tetraphosphate + H2O <=> 2 ADP (R00125, EC 3.6.1.41). Catalysed by bis(5'-nucleosyl)-tetraphosphatase (symmetrical): EKK97_05710.
* ATP => AMP. ATP + H2O <=> AMP + Diphosphate (R00087, EC 3.6.1.9). Catalysed by nucleoside triphosphate diphosphatase: EKK97_08965.
* 3',5'-Cyclic AMP => AMP. 3',5'-Cyclic AMP + H2O <=> AMP (R00191, EC 3.1.4.53). Catalysed by 3',5'-cyclic-AMP phosphodiesterase: EKK97_16855.
* ATP => dATP. ATP + Formate <=> dATP + CO2 + H2O (R11634, EC 1.1.98.6). Catalysed by ribonucleoside-triphosphate reductase (formate): EKK97_01050.
* Guanine => GMP. GMP + Diphosphate <=> Guanine + 5-Phospho-alpha-D-ribose 1-diphosphate (R01229, EC 2.4.2.22, 2.4.2.8). Catalysed by hypoxanthine phosphoribosyltransferase: EKK97_10640; xanthine phosphoribosyltransferase: EKK97_10540.
* dGTP => dGMP. dGTP + H2O <=> dGMP + Diphosphate (R01855, EC 3.6.1.-). Catalysed by XTP/dITP diphosphohydrolase: rdgB (EKK97_23445).
* dGMP <=> Deoxyguanosine. dGMP + H2O <=> Deoxyguanosine + Orthophosphate (R01968, EC 3.1.3.5). Catalysed by 5'-nucleotidase: EKK97_19120; 5'/3'-nucleotidase: surE.
* dGMP <=> dGDP. ATP + dGMP <=> ADP + dGDP (R02090, EC 2.7.4.8). Catalysed by guanylate kinase: EKK97_22960.
* N6-Succino-2-amino-2'-deoxyadenylate => dZMP. N6-Succino-2-amino-2'-deoxyadenylate <=> dZMP + Fumarate (R12851, EC 4.3.2.2). Catalysed by adenylosuccinate lyase: EKK97_07870.
* dZMP => dZDP. dZMP + ATP <=> dZDP + ADP (R12852, EC 2.7.4.8). Catalysed by guanylate kinase: EKK97_22960.
* dZDP => dZTP. dZDP + ATP <=> dZTP + ADP (R12853, EC 2.7.4.6). Catalysed by nucleoside-diphosphate kinase: EKK97_19840.
* Deoxyguanosine <=> Guanine. Deoxyguanosine + Orthophosphate <=> Guanine + 2-Deoxy-D-ribose 1-phosphate (R01969, EC 2.4.2.1). Catalysed by purine-nucleoside phosphorylase: deoD.
* dGTP => Deoxyguanosine. dGTP + H2O <=> Deoxyguanosine + Triphosphate (R01856, EC 3.1.5.1). Catalysed by dGTPase: EKK97_02270.
* GTP => GMP. GTP + H2O <=> GMP + Diphosphate (R00426, EC 3.6.1.9). Catalysed by nucleoside triphosphate diphosphatase: EKK97_08965.
* GTP => Guanosine 3'-diphosphate 5'-triphosphate. ATP + GTP <=> AMP + Guanosine 3'-diphosphate 5'-triphosphate (R00429, EC 2.7.6.5). Catalysed by GTP diphosphokinase / guanosine-3',5'-bis(diphosphate) 3'-diphosphatase: EKK97_22970.
* Guanosine 3'-diphosphate 5'-triphosphate <=> Guanosine 3',5'-bis(diphosphate). Guanosine 3'-diphosphate 5'-triphosphate + H2O <=> Guanosine 3',5'-bis(diphosphate) + Orthophosphate (R03409, EC 3.6.1.11, 3.6.1.40). Catalysed by exopolyphosphatase / guanosine-5'-triphosphate,3'-diphosphate pyrophosphatase: ppx (EKK97_03090).
* Guanosine 3',5'-bis(diphosphate) <=> GDP. Guanosine 3',5'-bis(diphosphate) + H2O <=> GDP + Diphosphate (R00336, EC 3.1.7.2). Catalysed by GTP diphosphokinase / guanosine-3',5'-bis(diphosphate) 3'-diphosphatase: EKK97_22970.
* GTP => dGTP. GTP + Formate <=> dGTP + CO2 + H2O (R11633, EC 1.1.98.6). Catalysed by ribonucleoside-triphosphate reductase (formate): EKK97_01050.
* IDP <=> ITP. ATP + IDP <=> ADP + ITP (R00722, EC 2.7.4.6). Catalysed by nucleoside-diphosphate kinase: EKK97_19840.
* ITP => IMP. ITP + H2O <=> IMP + Diphosphate (R00720, EC 3.6.1.66). Catalysed by XTP/dITP diphosphohydrolase: rdgB; nucleoside triphosphate diphosphatase: EKK97_08965.
* ADP-ribose => D-Ribose 5-phosphate. ADP-ribose + H2O <=> AMP + D-Ribose 5-phosphate (R01054, EC 3.6.1.13, 3.6.1.-). Catalysed by ADP-ribose diphosphatase: EKK97_16865; ADP compounds hydrolase: nudE (EKK97_17140).
* alpha-D-Ribose 1-phosphate <=> D-Ribose 5-phosphate (R01057, EC 5.4.2.2, 5.4.2.7). Catalysed by phosphopentomutase: EKK97_01025; phosphomannomutase / phosphoglucomutase: EKK97_02870.
* XTP => Xanthosine 5'-phosphate. XTP + H2O <=> Xanthosine 5'-phosphate + Diphosphate (R02720, EC 3.6.1.66). Catalysed by XTP/dITP diphosphohydrolase: rdgB.
* dIDP <=> dITP. ATP + dIDP <=> ADP + dITP (R03530, EC 2.7.4.6). Catalysed by nucleoside-diphosphate kinase: EKK97_19840.
* dITP => 2'-Deoxyinosine 5'-phosphate. dITP + H2O <=> 2'-Deoxyinosine 5'-phosphate + Diphosphate (R03531, EC 3.6.1.66). Catalysed by XTP/dITP diphosphohydrolase: rdgB.
* 3'-AMP => Adenosine. 3'-AMP + H2O <=> Adenosine + Orthophosphate (R01562, EC 3.1.3.6). Catalysed by 5'/3'-nucleotidase: surE.
* Guanosine 3'-phosphate => Guanosine. Guanosine 3'-phosphate + H2O <=> Guanosine + Orthophosphate (R02148, EC 3.1.3.6). Catalysed by 5'/3'-nucleotidase: surE.
* Sulfate => Adenylyl sulfate. ATP + Sulfate <=> Diphosphate + Adenylyl sulfate (R00529, EC 2.7.7.4). Catalysed by bifunctional enzyme CysN/CysC: cysN (EKK97_12830); sulfate adenylyltransferase subunit 1: cysN (EKK97_16845); sulfate adenylyltransferase subunit 2: cysD (EKK97_12840), cysD (EKK97_16850).
* Adenylyl sulfate => 3'-Phosphoadenylyl sulfate. ATP + Adenylyl sulfate <=> ADP + 3'-Phosphoadenylyl sulfate (R00509, EC 2.7.1.25). Catalysed by bifunctional enzyme CysN/CysC: cysN.

[Modules complete in this genome]
* De novo purine biosynthesis, PRPP + glutamine => IMP (M00048)
* Adenine ribonucleotide biosynthesis, IMP => ADP,ATP (M00049)
* Guanine ribonucleotide biosynthesis, IMP => GDP,GTP (M00050)
* Deoxyribonucleotide biosynthesis, ADP/GDP/CDP/UDP => dATP/dGTP/dCTP/dUTP (M00053)
* PRPP biosynthesis, ribose-5P => PRPP (M00005)
